# Photosynthesis > photophosphorylation > cytochrome b6/f complex > Rieske iron-sulfur component PetC

Organism: Saccharum spontaneum
Source: MapMan bin assignment (PLAZA 5.0)

Genes assigned to this bin (2):
- Sspon.07G0023600-2C
- Sspon.07G0023600-1B

Identifier: 1.1.2.3
Parent bin: Photosynthesis > photophosphorylation > cytochrome b6/f complex
